Organism: Raphanus sativus. Proteins placed by automatic annotation (unreviewed entries).

Sub-pathway: L-homoserine from L-aspartate
Step 1 of 3: aspartate kinase (EC 2.7.2.4). Genes: LOC108817220 (A0A6J0KBE5), LOC108842679 (A0A6J0MFC3), LOC108843885 (A0A6J0MJ67)
  L-aspartate + ATP = 4-phospho-L-aspartate + ADP [RHEA:23776]
Step 1 of 3: aspartate kinase (EC 2.7.2.4); homoserine dehydrogenase (EC 1.1.1.3). Genes: LOC108842343 (A0A6J0ME41), LOC108862670 (A0A6J0P6W4)
  L-aspartate + ATP = 4-phospho-L-aspartate + ADP [RHEA:23776]
  L-homoserine + NADP(+) = L-aspartate 4-semialdehyde + NADPH + H(+) [RHEA:15761]
Step 2 of 3: aspartate-semialdehyde dehydrogenase (EC 1.2.1.11). Genes: LOC108821414 (A0A6J0KQS3), LOC108822524 (A0A6J0KVL3)
  L-aspartate 4-semialdehyde + phosphate + NADP(+) = 4-phospho-L-aspartate + NADPH + H(+) [RHEA:24284]
Step 3 of 3: homoserine dehydrogenase (EC 1.1.1.3). Genes: LOC108814407 (A0A6J0K3F3)
  L-homoserine + NADP(+) = L-aspartate 4-semialdehyde + NADPH + H(+) [RHEA:15761]

Sub-pathway: L-methionine from L-homocysteine (MetE route)
Step 1 of 1: 5-methyltetrahydropteroyltriglutamate--homocysteine S-methyltransferase (EC 2.1.1.14). Genes: LOC108814831 (A0A6J0K5N7), LOC108817566 (A0A6J0KDZ3), LOC108839717 (A0A6J0M6A0), LOC130501733 (A0A6J0MUI0), LOC108847732 (A0A6J0MWQ5), LOC108863130 (A0A6J0P7H6)
  5-methyltetrahydropteroyltri-L-glutamate + L-homocysteine = tetrahydropteroyltri-L-glutamate + L-methionine [RHEA:21196]

Not placed at a step:
Other members. Genes: LOC108851442 (A0A6J0N6W4)

Pathway: L-methionine biosynthesis via de novo pathway (amino-acid biosynthesis) in Raphanus sativus.
